Glutathione biosynthesis in Leptospira saintgironsiae

Class: Sulfur metabolism. Proteins placed by automatic annotation (unreviewed entries).

Sub-pathway: glutathione from L-cysteine and L-glutamate
Step 1 of 2: glutamate--cysteine ligase (EC 6.3.2.2). Genes: gshA (CH362_09225, A0A2M9YDJ7)
  L-cysteine + L-glutamate + ATP = gamma-L-glutamyl-L-cysteine + ADP + phosphate + H(+) [RHEA:13285]
